Pathway: Taurine and hypotaurine metabolism - Alternaria alternata
KEGG pathway aalt00430
Organism: Alternaria alternata (Eukaryotes > Fungi > Ascomycetes > Dothideomycetes)
Genes are placed on KEGG's reference pathway by orthology. The organism may not use every step.
Class: Metabolism > Metabolism of other amino acids

Reactions
- Acetyl phosphate <=> Acetate. ATP + Acetate <=> ADP + Acetyl phosphate (R00315, EC 2.7.2.1). Catalysed by acetate kinase: CC77DRAFT_1015460.
- L-Cysteine => 3-Sulfino-L-alanine. L-Cysteine + Oxygen <=> 3-Sulfino-L-alanine (R00893, EC 1.13.11.20). Catalysed by cysteine dioxygenase: CC77DRAFT_1059072.
- L-Cysteate => Taurine. L-Cysteate <=> Taurine + CO2 (R01682, EC 4.1.1.15). Catalysed by glutamate decarboxylase: CC77DRAFT_1057766, CC77DRAFT_637765, CC77DRAFT_973065.
- L-Glutamate => 2-Oxoglutarate. L-Glutamate + NAD+ + H2O <=> 2-Oxoglutarate + Ammonia + NADH + H+ (R00243, EC 1.4.1.2). Catalysed by glutamate dehydrogenase: CC77DRAFT_938842.
- Taurine => 5-L-Glutamyl-taurine. (5-L-Glutamyl)-peptide + Taurine <=> Peptide + 5-L-Glutamyl-taurine (R01687, EC 2.3.2.2). Catalysed by gamma-glutamyltranspeptidase / glutathione hydrolase: CC77DRAFT_1020084, CC77DRAFT_1021821.
- 3-Sulfino-L-alanine => Hypotaurine. 3-Sulfino-L-alanine <=> Hypotaurine + CO2 (R02466, EC 4.1.1.15). Catalysed by glutamate decarboxylase: CC77DRAFT_1057766, CC77DRAFT_637765, CC77DRAFT_973065.
- Hypotaurine => Taurine. Hypotaurine + NADPH + H+ + Oxygen <=> Taurine + NADP+ + H2O (R12959, EC 1.8.1.-). Catalysed by dimethylaniline monooxygenase (N-oxide forming) / hypotaurine monooxygenase: CC77DRAFT_1013254.

Compounds on the reference map, across all species
Pyruvate; Acetyl-CoA; L-Glutamate; 2-Oxoglutarate; Acetate; L-Alanine; Acetaldehyde; Sulfite; L-Cysteine; Acetyl phosphate; Taurine; L-Cysteate; Hypotaurine; Sulfoacetaldehyde; 3-Sulfino-L-alanine; Cysteamine; Taurocyamine; N-Phosphotaurocyamine; Taurocholate; 2-Hydroxyethanesulfonate; 5-L-Glutamyl-taurine; Aminoacetaldehyde; Sulfoacetate; Sulfoacetyl-CoA

Related pathways
- Cysteine and methionine metabolism; Cyanoamino acid metabolism; Glutathione metabolism; Pyruvate metabolism; Sulfur metabolism
